beta-Alanine metabolism - Streptomyces scabiei
KEGG pathway scb00410
Organism: Streptomyces scabiei (Prokaryotes > Bacteria > Actinomycetota > Streptomyces)
Genes are placed on KEGG's reference pathway by orthology. The organism may not use every step.
Class: Metabolism > Metabolism of other amino acids

[Reactions]
Propenoyl-CoA <=> 3-Hydroxypropionyl-CoA. 3-Hydroxypropionyl-CoA <=> Propenoyl-CoA + H2O (R03045, EC 4.2.1.17). Catalysed by enoyl-CoA hydratase: SCAB_27801; 3-hydroxyacyl-CoA dehydrogenase / enoyl-CoA hydratase / 3-hydroxybutyryl-CoA epimerase: fadB1 (SCAB_13351).
3-Oxopropanoate => Acetyl-CoA. 3-Oxopropanoate + CoA + NAD+ <=> Acetyl-CoA + CO2 + NADH + H+ (R00705, EC 1.2.1.18, 1.2.1.27). Catalysed by malonate-semialdehyde dehydrogenase (acetylating) / methylmalonate-semialdehyde dehydrogenase: msdA (SCAB_58931).
3-Oxopropanoate => Acetyl-CoA. 3-Oxopropanoate + CoA + NADP+ <=> Acetyl-CoA + CO2 + NADPH + H+ (R00706, EC 1.2.1.18). Catalysed by malonate-semialdehyde dehydrogenase (acetylating) / methylmalonate-semialdehyde dehydrogenase: msdA.
beta-Alanine <=> 3-Oxopropanoate. beta-Alanine + 2-Oxoglutarate <=> 3-Oxopropanoate + L-Glutamate (R00908, EC 2.6.1.19, 2.6.1.55). Catalysed by 4-aminobutyrate aminotransferase: SCAB_18021, SCAB_79311; 4-aminobutyrate aminotransferase / (S)-3-amino-2-methylpropionate transaminase / 5-aminovalerate transaminase: gabT (SCAB_25691); taurine---2-oxoglutarate transaminase: SCAB_41841.
beta-Alanine => Pantothenate. ATP + (R)-Pantoate + beta-Alanine <=> AMP + Diphosphate + Pantothenate (R02473, EC 6.3.2.1). Catalysed by pantoate--beta-alanine ligase: panC (SCAB_39591).
L-Aspartate => beta-Alanine. L-Aspartate <=> beta-Alanine + CO2 (R00489, EC 4.1.1.11, 4.1.1.15). Catalysed by aspartate 1-decarboxylase: panD (SCAB_11841); glutamate decarboxylase: SCAB_39881.
5,6-Dihydrouracil <=> 3-Ureidopropionate. 5,6-Dihydrouracil + H2O <=> 3-Ureidopropionate (R02269, EC 3.5.2.2). Catalysed by dihydropyrimidinase: SCAB_17991.
3-Ureidopropionate <=> beta-Alanine. 3-Ureidopropionate + H2O <=> beta-Alanine + CO2 + Ammonia (R00905, EC 3.5.1.6). Catalysed by beta-ureidopropionase: SCAB_18001, SCAB_18031; beta-ureidopropionase / N-carbamoyl-L-amino-acid hydrolase: SCAB_54711.
3-Aminopropanal => beta-Alanine. 3-Aminopropanal + NAD+ + H2O <=> beta-Alanine + NADH + H+ (R00904, EC 1.2.1.3). Catalysed by aldehyde dehydrogenase (NAD+): SCAB_39931, SCAB_72631, SCAB_34751, SCAB_65401, SCAB_81101.
4-Aminobutyraldehyde => 4-Aminobutanoate. 4-Aminobutyraldehyde + NAD+ + H2O <=> 4-Aminobutanoate + NADH + H+ (R02549, EC 1.2.1.3). Catalysed by aldehyde dehydrogenase (NAD+): SCAB_39931, SCAB_72631, SCAB_34751, SCAB_65401, SCAB_81101.

[Compounds on the reference map, across all species]
Acetyl-CoA; L-Aspartate; Malonyl-CoA; beta-Alanine; Propanoyl-CoA; Uracil; L-Histidine; 3-Oxopropanoate; Spermidine; 4-Aminobutanoate; Malonate; Carnosine; 5,6-Dihydrouracil; 4-Aminobutyraldehyde; Spermine; Propynoate; Pantothenate; Propenoyl-CoA; 1,3-Diaminopropane; 3-Hydroxypropanoate; N-Acetyl-beta-alanine; beta-Alanyl-N(pi)-methyl-L-histidine; beta-Alanyl-CoA; 3-Ureidopropionate; D-4'-Phosphopantothenate; Quinolinate; beta-Alanyl-L-arginine; beta-Alanyl-L-lysine; 3-Aminopropanal; 3-Hydroxypropionyl-CoA; beta-Nitropropanoate; 3-Aminopropiononitrile

[Related pathways]
Fatty acid biosynthesis; Pyrimidine metabolism; Alanine, aspartate and glutamate metabolism; Arginine and proline metabolism; Cyanoamino acid metabolism; Propanoate metabolism; Pantothenate and CoA biosynthesis
